Pathway: Monobactam biosynthesis - Tenacibaculum pacificus
KEGG pathway tpac00261
Organism: Tenacibaculum pacificus (Prokaryotes > Bacteria > Bacteroidota > Tenacibaculum)
Projected from a reference pathway through KEGG orthologs, so not all of it need apply to this organism.
Class: Metabolism > Biosynthesis of other secondary metabolites

Reactions
L-Aspartate => 4-Phospho-L-aspartate. ATP + L-Aspartate <=> ADP + 4-Phospho-L-aspartate (R00480, EC 2.7.2.4). Catalysed by aspartate kinase: PG913_12235; bifunctional aspartokinase / homoserine dehydrogenase 1: thrA (PG913_07270).
Sulfate => Adenylyl sulfate. ATP + Sulfate <=> Diphosphate + Adenylyl sulfate (R00529, EC 2.7.7.4). Catalysed by sulfate adenylyltransferase subunit 1: PG913_07240; sulfate adenylyltransferase subunit 2: cysD (PG913_07245).
Pyruvate + L-Aspartate 4-semialdehyde => (2S,4S)-4-Hydroxy-2,3,4,5-tetrahydrodipicolinate. L-Aspartate 4-semialdehyde + Pyruvate <=> (2S,4S)-4-Hydroxy-2,3,4,5-tetrahydrodipicolinate + H2O (R10147, EC 4.3.3.7). Catalysed by 4-hydroxy-tetrahydrodipicolinate synthase: dapA (PG913_07405).
(2S,4S)-4-Hydroxy-2,3,4,5-tetrahydrodipicolinate => 2,3,4,5-Tetrahydrodipicolinate. 2,3,4,5-Tetrahydrodipicolinate + NAD+ + H2O <=> (2S,4S)-4-Hydroxy-2,3,4,5-tetrahydrodipicolinate + NADH + H+ (R04198, EC 1.17.1.8). Catalysed by 4-hydroxy-tetrahydrodipicolinate reductase: dapB (PG913_03240).
(2S,4S)-4-Hydroxy-2,3,4,5-tetrahydrodipicolinate => 2,3,4,5-Tetrahydrodipicolinate. 2,3,4,5-Tetrahydrodipicolinate + NADP+ + H2O <=> (2S,4S)-4-Hydroxy-2,3,4,5-tetrahydrodipicolinate + NADPH + H+ (R04199, EC 1.17.1.8). Catalysed by 4-hydroxy-tetrahydrodipicolinate reductase: dapB.

Other genes on the map
PG913_00550: aspartate-semialdehyde dehydrogenase [K00133; EC 1.2.1.11]
